Organism: Elaeis guineensis
Source: OilpalmCyc enzyme list, placed on PMN pathways by enzyme name (computationally predicted pathway/genome database)

Reaction steps:
1. D-glucopyranose 6-phosphate + NADP+ => 6-phospho D-glucono-1,5-lactone + NADPH + H+ (EC 1.1.1.49)
   enzyme: NADP+-dependent glucose-6-phosphate dehydrogenase, encoded by p5.00_sc00052_p0025, p5.00_sc00057_p0003, p5.00_sc00007_p0207, p5.00_sc00011_p0063, p5.00_sc00261_p0007, p5.00_sc00034_p0189, p5.00_sc00006_p0013
2. 6-phospho D-glucono-1,5-lactone + H2O => H+ + D-gluconate 6-phosphate (EC 3.1.1.31)
   enzyme: 6-phosphogluconolactonase, encoded by p5.00_sc00113_p0045, p5.00_sc00053_p0043, p5.00_sc00011_p0039, p5.00_sc00257_p0016, p5.00_sc00095_p0015, p5.00_sc00002_p0297
3. D-gluconate 6-phosphate + NADP+ => D-ribulose 5-phosphate + CO2 + NADPH (EC 1.1.1.44)
   enzyme: 6-phosphogluconate dehydrogenase, decarboxylating, encoded by p5.00_sc02970_p0002, p5.00_sc00112_p0017, p5.00_sc00152_p0016, p5.00_sc00182_p0022, p5.00_sc00075_p0026, p5.00_sc00229_p0015, p5.00_sc00089_p0027, p5.00_sc00295_p0004, p5.00_sc00002_p0055, p5.00_sc00035_p0149, p5.00_sc00005_p0121, p5.00_sc00044_p0011
4. D-ribulose 5-phosphate <=> D-xylulose 5-phosphate (EC 5.1.3.1)
   enzyme: ribulose-phosphate 3-epimerase, encoded by p5.00_sc00149_p0033, p5.00_sc00091_p0034
5. D-ribulose 5-phosphate <=> D-ribose 5-phosphate (EC 5.3.1.6)
   enzyme: ribose-5-phosphate isomerase, encoded by p5.00_sc00127_p0091, p5.00_sc00058_p0047, p5.00_sc00008_p0081, p5.00_sc00008_p0147, p5.00_sc00061_p0002, p5.00_sc00061_p0032, p5.00_sc00061_p0033, p5.00_sc00068_p0087, p5.00_sc00069_p0028, p5.00_sc00208_p0018, p5.00_sc00095_p0057, p5.00_sc00095_p0058
6. D-ribose 5-phosphate + D-xylulose 5-phosphate <=> D-sedoheptulose 7-phosphate + D-glyceraldehyde 3-phosphate (EC 2.2.1.1)
   enzyme: transketolase, encoded by p5.00_sc00062_p0047, p5.00_sc00013_p0005, p5.00_sc00085_p0065
   follows step 4
7. D-sedoheptulose 7-phosphate + D-glyceraldehyde 3-phosphate <=> β-D-fructofuranose 6-phosphate + D-erythrose 4-phosphate (EC 2.2.1.2)
   enzyme: transaldolase, encoded by p5.00_sc00046_p0046, p5.00_sc00180_p0020, p5.00_sc00180_p0021, p5.00_sc00013_p0060, p5.00_sc00337_p0014, p5.00_sc00348_p0027, p5.00_sc01169_p0001
8. D-erythrose 4-phosphate + D-xylulose 5-phosphate <=> β-D-fructofuranose 6-phosphate + D-glyceraldehyde 3-phosphate (EC 2.2.1.1)
   enzyme: transketolase, encoded by p5.00_sc00062_p0047, p5.00_sc00013_p0005, p5.00_sc00085_p0065

Genes (49): p5.00_sc00052_p0025, p5.00_sc00057_p0003, p5.00_sc00007_p0207, p5.00_sc00011_p0063, p5.00_sc00261_p0007, p5.00_sc00034_p0189, p5.00_sc00006_p0013, p5.00_sc00113_p0045, p5.00_sc00053_p0043, p5.00_sc00011_p0039, p5.00_sc00257_p0016, p5.00_sc00095_p0015, p5.00_sc00002_p0297, p5.00_sc02970_p0002, p5.00_sc00112_p0017, p5.00_sc00152_p0016, p5.00_sc00182_p0022, p5.00_sc00075_p0026, p5.00_sc00229_p0015, p5.00_sc00089_p0027, p5.00_sc00295_p0004, p5.00_sc00002_p0055, p5.00_sc00035_p0149, p5.00_sc00005_p0121, p5.00_sc00044_p0011, p5.00_sc00149_p0033, p5.00_sc00091_p0034, p5.00_sc00127_p0091, p5.00_sc00058_p0047, p5.00_sc00008_p0081, p5.00_sc00008_p0147, p5.00_sc00061_p0002, p5.00_sc00061_p0032, p5.00_sc00061_p0033, p5.00_sc00068_p0087, p5.00_sc00069_p0028, p5.00_sc00208_p0018, p5.00_sc00095_p0057, p5.00_sc00095_p0058, p5.00_sc00062_p0047, p5.00_sc00013_p0005, p5.00_sc00085_p0065, p5.00_sc00046_p0046, p5.00_sc00180_p0020, p5.00_sc00180_p0021, p5.00_sc00013_p0060, p5.00_sc00337_p0014, p5.00_sc00348_p0027, p5.00_sc01169_p0001

The pathway described above is: pentose phosphate pathway

Identifier: PENTOSE-P-PWY
Synonyms: pentose shunt; hexose monophosphate shunt; phosphogluconate pathway; superpathway of oxidative and non-oxidative branches of pentose phosphate pathway
Pathway class: Pentose Phosphate Pathways
Sub-pathways: pentose phosphate pathway (non-oxidative branch); pentose phosphate pathway (oxidative branch) I
Evidence in the reference record: computational

Summary (from the reference record of this pathway):
General Information: The pentose phosphate pathway is an alternative way of oxidizing glucose. This oxidation is coupled with NADPH synthesis. The pathway has two primary reaction sequences: the pentose phosphate pathway (oxidative branch) I and the pentose phosphate pathway (non-oxidative branch). In the former, β-D-glucose 6-phosphate is oxidized to D-ribulose 5-phosphate; this step is the source of reducing equivalents for biosynthesis reactions in the shape of NADPH. The subsequent non-oxidative portion represents a series of transaldolase and transketolase reactions, in which D-ribulose 5-phosphate is converted into β-D-fructofuranose 6-phosphate and D-glyceraldehyde 3-phosphate. As a result this pathway is a source of reducing power and is also important for the conversion of hexoses to pentoses. This pathway is usually understood to be cytosolic. However, it was shown in spinach that the complete set of pentose phosphate pathway enzymes could be found in the chloroplasts of leaf cells, whereas only enzymes covering the first two steps of the pathway could be found in the cytosol [PMID 12228497].
